1-deoxy-D-xylulose 5-phosphate biosynthesis in Dietzia lutea

Class: Metabolic intermediate biosynthesis. Proteins placed by automatic annotation (unreviewed entries).

Sub-pathway: 1-deoxy-D-xylulose 5-phosphate from D-glyceraldehyde 3-phosphate and pyruvate
Step 1 of 1: 1-deoxy-D-xylulose-5-phosphate synthase (EC 2.2.1.7). Genes: dxs (A6035_08510, A0A2S1R7E5)
  D-glyceraldehyde 3-phosphate + pyruvate + H(+) = 1-deoxy-D-xylulose 5-phosphate + CO2 [RHEA:12605]
